A KEGG organism pathway
Organism: Thermotoga maritima MSB8 (Prokaryotes > Bacteria > Thermotogota > Thermotoga)
Projected from a reference pathway through KEGG orthologs, so not all of it need apply to this organism.

Reactions
UDP-N-acetyl-alpha-D-glucosamine => UDP-N-acetyl-3-(1-carboxyvinyl)-D-glucosamine. Phosphoenolpyruvate + UDP-N-acetyl-alpha-D-glucosamine <=> UDP-N-acetyl-3-(1-carboxyvinyl)-D-glucosamine + Orthophosphate (R00660, EC 2.5.1.7). Catalysed by UDP-N-acetylglucosamine 1-carboxyvinyltransferase: TM0108.
UDP-N-acetyl-3-(1-carboxyvinyl)-D-glucosamine => UDP-N-acetylmuramate. UDP-N-acetylmuramate + NAD+ <=> UDP-N-acetyl-3-(1-carboxyvinyl)-D-glucosamine + NADH + H+ (R03191, EC 1.3.1.98). Catalysed by UDP-N-acetylmuramate dehydrogenase: TM1714.
UDP-N-acetylmuramate => UDP-N-acetylmuramoyl-L-alanine. ATP + UDP-N-acetylmuramate + L-Alanine <=> ADP + Orthophosphate + UDP-N-acetylmuramoyl-L-alanine (R03193, EC 6.3.2.8). Catalysed by UDP-N-acetylmuramate--alanine ligase: TM0231.
UDP-N-acetylmuramoyl-L-alanine => UDP-N-acetylmuramoyl-L-alanyl-D-glutamate. ATP + UDP-N-acetylmuramoyl-L-alanine + D-Glutamate <=> ADP + Orthophosphate + UDP-N-acetylmuramoyl-L-alanyl-D-glutamate (R02783, EC 6.3.2.9). Catalysed by UDP-N-acetylmuramoylalanine--D-glutamate ligase: TM0234.
UDP-N-acetylmuramoyl-L-alanyl-gamma-D-glutamyl-L-lysine + D-Alanyl-D-alanine => UDPMurNAc(oyl-L-Ala-D-gamma-Glu-L-Lys-D-Ala-D-Ala). ATP + UDP-N-acetylmuramoyl-L-alanyl-gamma-D-glutamyl-L-lysine + D-Alanyl-D-alanine <=> ADP + Orthophosphate + UDPMurNAc(oyl-L-Ala-D-gamma-Glu-L-Lys-D-Ala-D-Ala) (R04573, EC 6.3.2.10). Catalysed by UDP-N-acetylmuramoyl-tripeptide--D-alanyl-D-alanine ligase: TM0236.
UDPMurNAc(oyl-L-Ala-D-gamma-Glu-L-Lys-D-Ala-D-Ala) + di-trans,poly-cis-Undecaprenyl phosphate => MurAc(oyl-L-Ala-D-gamma-Glu-L-Lys-D-Ala-D-Ala)-diphospho-undecaprenol. UDPMurNAc(oyl-L-Ala-D-gamma-Glu-L-Lys-D-Ala-D-Ala) + di-trans,poly-cis-Undecaprenyl phosphate <=> UMP + MurAc(oyl-L-Ala-D-gamma-Glu-L-Lys-D-Ala-D-Ala)-diphospho-undecaprenol (R05629, EC 2.7.8.13). Catalysed by phospho-N-acetylmuramoyl-pentapeptide-transferase: TM0235.
MurAc(oyl-L-Ala-D-gamma-Glu-L-Lys-D-Ala-D-Ala)-diphospho-undecaprenol => Undecaprenyl-diphospho-N-acetylmuramoyl-(N-acetylglucosamine)-L-alanyl-gamma-D-glutamyl-L-lysyl-D-alanyl-D-alanine. MurAc(oyl-L-Ala-D-gamma-Glu-L-Lys-D-Ala-D-Ala)-diphospho-undecaprenol + UDP-N-acetyl-alpha-D-glucosamine <=> Undecaprenyl-diphospho-N-acetylmuramoyl-(N-acetylglucosamine)-L-alanyl-gamma-D-glutamyl-L-lysyl-D-alanyl-D-alanine + UDP (R05662, EC 2.4.1.227). Catalysed by UDP-N-acetylglucosamine--N-acetylmuramyl-(pentapeptide) pyrophosphoryl-undecaprenol N-acetylglucosamine transferase: TM0232.
UDP-N-acetylmuramoyl-L-alanyl-D-glutamate => UDP-N-acetylmuramoyl-L-alanyl-gamma-D-glutamyl-meso-2,6-diaminopimelate. ATP + UDP-N-acetylmuramoyl-L-alanyl-D-glutamate + meso-2,6-Diaminoheptanedioate <=> ADP + Orthophosphate + UDP-N-acetylmuramoyl-L-alanyl-gamma-D-glutamyl-meso-2,6-diaminopimelate (R02788, EC 6.3.2.13). Catalysed by UDP-N-acetylmuramoyl-L-alanyl-D-glutamate--2,6-diaminopimelate ligase: TM0237.
UDP-N-acetylmuramoyl-L-alanyl-gamma-D-glutamyl-meso-2,6-diaminopimelate + D-Alanyl-D-alanine => UDP-N-acetylmuramoyl-L-alanyl-D-glutamyl-6-carboxy-L-lysyl-D-alanyl-D-alanine. ATP + UDP-N-acetylmuramoyl-L-alanyl-gamma-D-glutamyl-meso-2,6-diaminopimelate + D-Alanyl-D-alanine <=> ADP + Orthophosphate + UDP-N-acetylmuramoyl-L-alanyl-D-glutamyl-6-carboxy-L-lysyl-D-alanyl-D-alanine (R04617, EC 6.3.2.10). Catalysed by UDP-N-acetylmuramoyl-tripeptide--D-alanyl-D-alanine ligase: TM0236.
UDP-N-acetylmuramoyl-L-alanyl-D-glutamyl-6-carboxy-L-lysyl-D-alanyl-D-alanine + di-trans,poly-cis-Undecaprenyl phosphate => Undecaprenyl-diphospho-N-acetylmuramoyl-L-alanyl-D-glutamyl-meso-2,6-diaminopimeloyl-D-alanyl-D-alanine. UDP-N-acetylmuramoyl-L-alanyl-D-glutamyl-6-carboxy-L-lysyl-D-alanyl-D-alanine + di-trans,poly-cis-Undecaprenyl phosphate <=> UMP + Undecaprenyl-diphospho-N-acetylmuramoyl-L-alanyl-D-glutamyl-meso-2,6-diaminopimeloyl-D-alanyl-D-alanine (R05630, EC 2.7.8.13). Catalysed by phospho-N-acetylmuramoyl-pentapeptide-transferase: TM0235.
Undecaprenyl-diphospho-N-acetylmuramoyl-L-alanyl-D-glutamyl-meso-2,6-diaminopimeloyl-D-alanyl-D-alanine => Undecaprenyl-diphospho-N-acetylmuramoyl-(N-acetylglucosamine)-L-alanyl-D-glutamyl-meso-2,6-diaminopimeloyl-D-alanyl-D-alanine. Undecaprenyl-diphospho-N-acetylmuramoyl-L-alanyl-D-glutamyl-meso-2,6-diaminopimeloyl-D-alanyl-D-alanine + UDP-N-acetyl-alpha-D-glucosamine <=> Undecaprenyl-diphospho-N-acetylmuramoyl-(N-acetylglucosamine)-L-alanyl-D-glutamyl-meso-2,6-diaminopimeloyl-D-alanyl-D-alanine + UDP (R05032, EC 2.4.1.227). Catalysed by UDP-N-acetylglucosamine--N-acetylmuramyl-(pentapeptide) pyrophosphoryl-undecaprenol N-acetylglucosamine transferase: TM0232.
UDP-N-acetyl-3-(1-carboxyvinyl)-D-glucosamine => UDP-N-acetylmuramate. UDP-N-acetylmuramate + NADP+ <=> UDP-N-acetyl-3-(1-carboxyvinyl)-D-glucosamine + NADPH + H+ (R03192, EC 1.3.1.98). Catalysed by UDP-N-acetylmuramate dehydrogenase: TM1714.
D-Alanine <=> D-Alanyl-D-alanine. ATP + 2 D-Alanine <=> ADP + Orthophosphate + D-Alanyl-D-alanine (R01150, EC 6.3.2.4). Catalysed by D-alanine-D-alanine ligase: TM0259.
trans,trans-Farnesyl diphosphate => di-trans,poly-cis-Undecaprenyl diphosphate. trans,trans-Farnesyl diphosphate + 8 Isopentenyl diphosphate <=> di-trans,poly-cis-Undecaprenyl diphosphate + 8 Diphosphate (R06447, EC 2.5.1.31). Catalysed by undecaprenyl diphosphate synthase: TM1398.
di-trans,poly-cis-Undecaprenyl diphosphate => di-trans,poly-cis-Undecaprenyl phosphate. di-trans,poly-cis-Undecaprenyl diphosphate + H2O <=> di-trans,poly-cis-Undecaprenyl phosphate + Orthophosphate (R05627, EC 3.6.1.27). Catalysed by undecaprenyl-diphosphatase: TM0893.

Other genes on the map
TM0233: cell division protein, rodA/ftsW/spoVE family [K03588; EC 2.4.99.28]
TM0839: rod shape-determining protein RodA [K05837; EC 2.4.99.28]
TM0590: penicillin-binding protein 2 [K05515; EC 3.4.16.4]
TM0870: penicillin-binding protein 2 [K03587; EC 3.4.16.4]

Name of this pathway: Peptidoglycan biosynthesis - Thermotoga maritima MSB8
KEGG pathway tma00550
Class: Metabolism > Glycan biosynthesis and metabolism
